Agmatine biosynthesis in Populus trichocarpa

Class: Amine and polyamine biosynthesis. Proteins placed by automatic annotation (unreviewed entries).

Sub-pathway: agmatine from L-arginine
Step 1 of 1: arginine decarboxylase (EC 4.1.1.19). Genes: POPTR_004G163300 (B9H0Y5)
  L-arginine + H(+) = agmatine + CO2 [RHEA:17641]
